Pathway: Phosphonate and phosphinate metabolism - Capricornis sumatraensis (Sumatran serow)
KEGG pathway csum00440
Organism: Capricornis sumatraensis (Sumatran serow) (Eukaryotes > Animals > Mammals > Artiodactyla)
Projected from a reference pathway through KEGG orthologs, so not all of it need apply to this organism.
Class: Metabolism > Metabolism of other amino acids

[Reactions]
* 2-Aminoethylphosphonate => CMP-2-aminoethylphosphonate. CTP + 2-Aminoethylphosphonate <=> Diphosphate + CMP-2-aminoethylphosphonate (R04247, EC 2.7.7.14). Catalysed by ethanolamine-phosphate cytidylyltransferase: PCYT2 (138082833).
* CMP-2-aminoethylphosphonate => Diacylglyceryl-2-aminoethylphosphonate. CMP-2-aminoethylphosphonate + 1,2-Diacyl-sn-glycerol <=> CMP + Diacylglyceryl-2-aminoethylphosphonate (R04920, EC 2.7.8.1). Catalysed by ethanolaminephosphotransferase: SELENOI (138082072); choline/ethanolamine phosphotransferase: CEPT1 (138073009).
* N-Trimethyl-2-aminoethylphosphonate => CMP-N-trimethyl-2-aminoethylphosphonate. CTP + N-Trimethyl-2-aminoethylphosphonate <=> Diphosphate + CMP-N-trimethyl-2-aminoethylphosphonate (R02590, EC 2.7.7.15). Catalysed by choline-phosphate cytidylyltransferase: PCYT1B (138071292), PCYT1A (138073496).
* CMP-N-trimethyl-2-aminoethylphosphonate => Diacylglyceryl-N-trimethyl-2-aminoethylphosphonate. CMP-N-trimethyl-2-aminoethylphosphonate + 1,2-Diacyl-sn-glycerol <=> CMP + Diacylglyceryl-N-trimethyl-2-aminoethylphosphonate (R04922, EC 2.7.8.2). Catalysed by diacylglycerol cholinephosphotransferase: CHPT1 (138077740); choline/ethanolamine phosphotransferase: CEPT1.
